Organism: Solanum lycopersicum
Source: MapMan bin assignment (MapMan store resource 539)

P-coumaroyl-CoA biosynthesis (22):
- LOC101266280 (F-box/kelch-repeat protein At1g15670)
- LOC101251197 (4-coumarate--CoA ligase)
- Solyc00g500353
- LOC101246810 (F-box/kelch-repeat protein At1g80440-like)
- LOC101245039 (4-coumarate--CoA ligase-like)
- PAL5 (phenylalanine ammonia-lyase 5)
- LOC101243631 (phenylalanine ammonia-lyase-like)
- LOC101243656 (phenylalanine ammonia-lyase 6)
- LOC101248210 (4-coumarate--CoA ligase)
- Solyc03g042560
- Solyc00g500095
- LOC101255619 (F-box/kelch-repeat protein At1g55270)
- LOC101245770 (F-box/kelch-repeat protein At1g80440-like)
- Solyc09g007890
- Solyc10g011925
- PAL3 (phenylalanine ammonia-lyase 3)
- LOC104646546 (F-box/kelch-repeat protein At1g80440)
- LOC101251313 (F-box/kelch-repeat protein At1g55270)
- LOC101251363 (4-coumarate--CoA ligase)
- 4CL (4-coumarate--CoA ligase)
- LOC101244196 (trans-cinnamate 4-monooxygenase C4H2)
- PAL2 (phenylalanine ammonia-lyase 2)

Flavonoid biosynthesis (45):
- ACAT4 (acetyl-CoA C-acetyltranferase 4)
- ACAT5 (acetyl-CoA C-acetyltranferase 5)
- CHI1 (chalcone--flavonone isomerase 1)
- CHI2 (chalcone--flavonone isomerase)
- CHS1 (chalcone synthase)
- CHS2 (chalcone synthase)
- DMR6-1 (protein DMR6-like oxygenase)
- F3'5'H (flavonoid 3'5' hydroxylase)
- F3'H (flavonoid 3'-monooxygenase)
- F3H (flavanone 3-dioxygenase)
- LOC101245061 (chalcone synthase B)
- LOC101246424 (F-box/kelch-repeat protein At1g23390)
- LOC101249699 (flavonol synthase/flavanone 3-hydroxylase)
- LOC101250233 (3-hydroxyisobutyryl-CoA hydrolase-like protein 5)
- LOC101250524 (3-hydroxyisobutyryl-CoA hydrolase-like protein 5)
- LOC101250973 (acetyl-CoA carboxylase 1-like)
- LOC101256719 (scopoletin glucosyltransferase-like)
- LOC101257511 (scopoletin glucosyltransferase-like)
- LOC101258176 (polyphenol oxidase D, chloroplastic)
- LOC101258702 (scopoletin glucosyltransferase-like)
- LOC101258774 (polyphenol oxidase B, chloroplastic-like)
- LOC101259064 (polyphenol oxidase F, chloroplastic)
- LOC101259357 (polyphenol oxidase E, chloroplastic)
- LOC101260093 (anthocyanidin 3-O-glucosyltransferase)
- LOC101261257 (polyphenol oxidase E, chloroplastic-like)
- LOC101262011 (2-alkenal reductase (NADP(+)-dependent))
- LOC101263372 (polyphenol oxidase, chloroplastic-like)
- LOC101263493 (anthocyanidin reductase ((2S)-flavan-3-ol-forming))
- LOC101263879 (3-hydroxyisobutyryl-CoA hydrolase-like protein 5)
- LOC101264853 (cytochrome P450 93A2-like)
- LOC101266223 (chalcone isomerase-like protein 2)
- LOC606710 (polyphenol oxidase A)
- Solyc02g085020
- Solyc03g114710
- Solyc06g054520
- Solyc07g006720
- Solyc07g043717
- Solyc07g044720
- Solyc07g044730
- Solyc08g074640
- Solyc08g074650
- Solyc08g080040
- Solyc09g075670
- Solyc12g098090
- twi1 (scopoletin glucosyltransferase)

Lignan biosynthesis (4):
LOC101259550, LOC101267917, LOC101268210, Solyc08g081800

MapMan bin: Secondary metabolism > phenolics
Identifier: 9.2
Parent bin: Secondary metabolism
Child terms with annotated genes: Secondary metabolism > phenolics > p-coumaroyl-CoA biosynthesis (22); Secondary metabolism > phenolics > flavonoid biosynthesis (45); Secondary metabolism > phenolics > lignan biosynthesis (4)
